MapMan bin: Photosynthesis > photophosphorylation > photosystem II > photosynthetic acclimation > regulatory acetylation > lysine acetyltransferase (NSI)
Species: Cardamine hirsuta
Database: MapMan bin assignment (PLAZA 5.0)
Identifier: 1.1.1.5.2.1
Parent bin: Photosynthesis > photophosphorylation > photosystem II > photosynthetic acclimation > regulatory acetylation

Genes assigned to this bin (1):
- CARHR031420
